L-isoleucine biosynthesis III in Candidatus Gallimonas intestinavium
Subsystem of SRR22360817_bin.21 (ParkinsonLab/Chicken_microbiome), a genome-scale metabolic model of Candidatus Gallimonas intestinavium. It holds 4 reactions and 1 gene.

1. 2,3-Dihydroxy-3-methylbutanoate hydro-lyase (rxn00898_c0), EC 4.2.1.9
   2,3-Dihydroxy-isovalerate => H2O + 3-Methyl-2-oxobutanoate  (cytosol)
   Genes: k141_30204_905_90

2. (R)-2,3-Dihydroxy-3-methylpentanoate hydro-lyase (rxn03437_c0), EC 4.2.1.9
   2,3-Dihydroxy-3-methylvalerate => H2O + 3MOP  (cytosol)
   Genes: k141_30204_905_90

3. dihydroxy-acid dehydratase (2,3-dihydroxy-3-methylpentanoate) (rxn09889_c0), EC 4.2.1.9
   2,3-Dihydroxy-3-methylvalerate => H2O + (R)-2-Oxo-3-methylpentanoate  (cytosol)
   Genes: k141_30204_905_90

4. (R)-2,3-Dihydroxy-3-methylbutanoate hydro-lyase (rxn15467_c0), EC 4.2.1.9
   (2R)-2,3-dihydroxy-3-methylbutanoate => H2O + 3-Methyl-2-oxobutanoate  (cytosol)
   Genes: k141_30204_905_90